Path2Models BMID000000140283: Phenylpropanoid biosynthesis
Organism: Listeria ivanovii (strain ATCC BAA-678 / PAM 55)
1 reaction and 3 genes.
The model assigns no subsystems; reactions are grouped by the KEGG pathway of their KEGG reaction, so a group may be only a fragment of its pathway. Arrows are two-way because the pipeline did not curate directions.

- H2O + cis-beta-D-glucosyl-2-hydroxycinnamate <-> cis-2-coumarate + D-glucopyranose in the intracellular. beta-D-Glucosyl-2-coumarinate glucohydrolase (EC 3.2.1.21), encoded by LIV_0301 or LIV_1571 or LIV_1705.